A KEGG organism pathway
Organism: Macrococcus equipercicus (Prokaryotes > Bacteria > Bacilli > Macrococcus)
The steps and any description are KEGG's general ones. This genome's genes are matched to them by orthology.
Only part of this genome's gene assignments is listed here.

Reactions
- NADPH + Glutathione disulfide => NADP+ + Glutathione. 2 Glutathione + NADP+ <=> Glutathione disulfide + NADPH + H+ (R00115, EC 1.8.1.7). Catalysed by glutathione reductase (NADPH): KFV11_07570.
- Glutathione => Glutathione disulfide. Hydrogen peroxide + 2 Glutathione <=> Glutathione disulfide + 2 H2O (R00274, EC 1.11.1.9). Catalysed by glutathione peroxidase: KFV11_10440.
- NADP+ => NADPH. Isocitrate + NADP+ <=> 2-Oxoglutarate + CO2 + NADPH + H+ (R00267, EC 1.1.1.42). Catalysed by isocitrate dehydrogenase: icd (KFV11_07670).
- NADP+ => NADPH. 6-Phospho-D-gluconate + NADP+ <=> D-Ribulose 5-phosphate + CO2 + NADPH + H+ (R01528, EC 1.1.1.44). Catalysed by 6-phosphogluconate dehydrogenase: gndA (KFV11_06370).
- NADP+ => NADPH. beta-D-Glucose 6-phosphate + NADP+ <=> D-Glucono-1,5-lactone 6-phosphate + NADPH + H+ (R02736, EC 1.1.1.363, 1.1.1.49). Catalysed by glucose-6-phosphate 1-dehydrogenase: KFV11_06355.
- Putrescine => Spermidine. S-Adenosylmethioninamine + Putrescine <=> 5'-Methylthioadenosine + Spermidine (R01920, EC 2.5.1.16). Catalysed by spermidine synthase: speE (KFV11_09465).
- Cadaverine => Aminopropylcadaverine. S-Adenosylmethioninamine + Cadaverine <=> 5'-Methylthioadenosine + Aminopropylcadaverine (R08359, EC 2.5.1.16). Catalysed by spermidine synthase: speE.

Name of this pathway: Glutathione metabolism - Macrococcus equipercicus
KEGG pathway mequ00480
Class: Metabolism > Metabolism of other amino acids
